Organism: Ceratocystis platani. Proteins placed by automatic annotation (unreviewed entries).

Member: succinate-semialdehyde dehydrogenase (NAD(+)) (EC 1.2.1.24); succinate-semialdehyde dehydrogenase [NAD(P)(+)] (EC 1.2.1.16); succinate-semialdehyde dehydrogenase (NADP(+)) (EC 1.2.1.79). Genes: CFO_g1310 (A0A0F8BUW1)
  succinate semialdehyde + NAD(+) + H2O = succinate + NADH + 2 H(+) [RHEA:13217]
  succinate semialdehyde + NADP(+) + H2O = succinate + NADPH + 2 H(+) [RHEA:13213]

Pathway: 4-aminobutanoate degradation (amino-acid degradation) in Ceratocystis platani.
